Organism: Aspergillus ellipticus CBS 707.79. Proteins placed by automatic annotation (unreviewed entries).

Sub-pathway: myo-inositol from D-glucose 6-phosphate
Step 1 of 2: inositol-3-phosphate synthase (EC 5.5.1.4). Genes: BO71DRAFT_317129 (A0A319DV80), BO71DRAFT_487903 (A0A319EEP3)
  D-glucose 6-phosphate = 1D-myo-inositol 3-phosphate [RHEA:10716]
Step 2 of 2: inositol-phosphate phosphatase (EC 3.1.3.25). Genes: BO71DRAFT_396272 (A0A319EZ48)
  a myo-inositol phosphate + H2O = myo-inositol + phosphate [RHEA:24056]

Pathway: myo-inositol biosynthesis (polyol metabolism) in Aspergillus ellipticus CBS 707.79.
